Pathway: Ascorbate and aldarate metabolism - Pseudodesulfovibrio indicus
KEGG pathway dej00053
Organism: Pseudodesulfovibrio indicus (Prokaryotes > Bacteria > Thermodesulfobacteriota > Pseudodesulfovibrio)
Derived from the reference map by orthology, which does not show that the pathway is active here.
Only part of this genome's gene assignments is listed here.
Class: Metabolism > Carbohydrate metabolism

[UDP-GlcA/GalA biosynthesis, UDP-Glc => UDP-GlcA => UDP-GalA (module M00999, complete in this genome)]
1. UDP-glucose => UDP-glucuronate. UDP-glucose + H2O + 2 NAD+ <=> UDP-glucuronate + 2 NADH + 2 H+ (R00286, EC 1.1.1.22). Catalysed by UDPglucose 6-dehydrogenase: AWY79_12610.
2. UDP-glucuronate <=> UDP-D-galacturonate (R01385, EC 5.1.3.6). Catalysed by UDP-glucuronate 4-epimerase: AWY79_02820.

[Further reactions]
* L-Ribulose 5-phosphate <=> D-Xylulose 5-phosphate (R05850, EC 5.1.3.4). Catalysed by L-ribulose-5-phosphate 4-epimerase: araD (AWY79_16085).

[Modules complete in this genome]
* UDP-GlcA/GalA biosynthesis, UDP-Glc => UDP-GlcA => UDP-GalA (M00999)
